Galactose metabolism in Aliikangiella marina

Class: Carbohydrate metabolism. Proteins placed by automatic annotation (unreviewed entries).

Member: UDP-glucose 4-epimerase (EC 5.1.3.2). Genes: galE (FLL45_03435, A0A545TIH4)
  UDP-alpha-D-glucose = UDP-alpha-D-galactose [RHEA:22168]
